S-adenosyl-L-methionine biosynthesis in Emiliania huxleyi CCMP1516

Class: Amino-acid biosynthesis. Proteins placed by automatic annotation (unreviewed entries).

Other members. Genes: EMIHUDRAFT_198673 (A0A0D3I7P2), EMIHUDRAFT_462645 (A0A0D3KBU2)
